Target: Cldn9
Organism: Mus musculus (translated from human by orthology)
Evidence: text mining, prediction, high-throughput screens or automatic expansion of pathway diagrams; not curated as such by hand
Identifier: Q9Z0S7
Protein name: Claudin-9

Text-mined or predicted regulation:
- Fos (Protein c-Fos) regulates transcription of Cldn9 [PAZAR, DoRothEA confidence D; PMID 20139302]
- Transcription factors without a cited paper, each regulates transcription of Cldn9: Batf, Pax5, Rad21, Spi1 [ENCODE-distal]; Ctcf [ENCODE-distal, PAZAR, DoRothEA confidence D]; Egr1, Esr1, Ets1, Foxa1, Foxp1, Gata3, Hnf4a, Prdm14, Tfap2c [PAZAR, DoRothEA confidence D]; Ep300, Jund, Tcf12 [ENCODE-proximal]